Genes and complexes involved in the DNA repair pathways
Rattus norvegicus pathway, WikiPathways WP4946
This pathway was inferred from Homo sapiens pathway WP4946.gpml (WP4946_r142554) with a 94.0% conversion rate.
Classified as: DNA repair pathway

Genes and complexes involved in DNA repair pathways: mismatch repair, non-homologous end-joining, alternative end-joining, trans-lesion synthesis, nucleotide excision repair, base excision repair, homologous recombination repair, and the Fanconi anemia pathway.


Also drawn, without a connecting line: [DNA repair pathways]; Pcna; Mre11; XRS2; Mgmt; Prkdc; Terf2; Rad50; RAP1A; Methyl-guanine DNA methyltransferase (MGMT); Alternative end-joining (Alt-EJ); Dclre1c; Nhej1; Lig4; Poll; Polm; Wrn; Brca2; Nbn; Rpa1; Fanconi Anemia Pathway (FA); Polb; Lig1; Exo1; Mlh1; Pms2; Chek1; Atr; Ccnh; RBX1; Cdk7; Rad51c; Cetn2; Mnat1; Fan1; H2ax; Smug1; Mbd4; Mutyh; Tdg; AABR07035218.1 (Hmgb1); Mpg; Xrcc1; Fen1; Pnkp; Nthl1; Ung; Ogg1

Genes and proteins (117): Atm, Atr, Rpa1, Rpa2, Rpa3, Rfc1, Msh2, Msh3, Msh6, Rfc2, Rfc3, Rfc4, Rfc5, Exo1, Pcna, Mlh1, Pms2, Pole, Pole2, Pole3-ps2, Pole4, Pold1, Pold2, Pold3, Pold4, Lig1, Rbx1, Ddb1, Ddb2, Cul4a, Cul4b, Xpc, Xpa, Rad23a, Rad23b, Cetn2, Ercc1, Ercc2, Ercc3, Ercc4l1, Ercc5, Ercc6, Ercc8, Cdk7, Mnat1, Ccnh, LOC120103497, Gtf2h2, Gtf2h1, Gtf2h3, Gtf2h4, Xrcc4, Xrcc5, Xrcc6, Wrn, Prkdc, Dclre1c, Polm, Poll, Lig4, Nhej1, Ogg1, Nthl1, Neil2, Neil3, Apex1, Apex2l1, Pnkp, Xrcc1, Polb, Parp1, Parp2, Hmgb1, Lig3, Ung, Smug1, Mutyh, Mpg, Mbd4, Tdg, Fen1, Nbn, Mre11, Brca2, Rad50, Rad51, Rad52, Fsbp, Fanca, Fancd2, Fancc, Palb2, Fancm, Fancl, Ints2, Fanci, Fancg, Fancf, Fance, Fancb, Faap24, Faap100, Fan1, Usp1, Wdr48, Chek1, H2ax, Brca1, Rad51c, Terf2, RAP1A, Rev3l, Rev1, Polh, Poli, Polk, Mgmt

Linked pathways: DNA repair pathways; Mismatch repair (MMR); Nucleotide excision repair (NER); Base excision repair (BER); Homologous recombination repair (HR); Non-homologous end joining (NHEJ)
Notes on components:
- [Mismatch repair (MMR)]: Wikipathway reference: WP531
- [Nucleotide excision repair (NER)]: Wikipathway reference: WP4753
- [Base excision repair (BER)]: Wikipathway reference: WP4752
- [Homologous recombination repair (HR)]: Wikipathway reference: WP186
- [Non-homologous end joining (NHEJ)]: Wikipathway reference: WP438
- XRS2: S. Cerevisiae: YDR369C
Literature for components:
- Fanconi Anemia Pathway (FA): PMID 20713514
- Trans-lesion synthesis (TLS): PMID 23838442
- Alternative end-joining (Alt-EJ): PMID 23565119
References:
- Decottignies A (2013) Alternative end-joining mechanisms: a historical perspective. Front Genet. PMID 23565119
- Klinakis A et al. (2020) Targeting DNA repair in cancer: current state and novel approaches. Cell Mol Life Sci. PMID 31612241
- Goodman MF et al. (2013) Translesion DNA polymerases. Cold Spring Harb Perspect Biol. PMID 23838442
- Kciuk M et al. (2020) Advances in DNA Repair-Emerging Players in the Arena of Eukaryotic DNA Repair. Int J Mol Sci. PMID 32486270
- Kee Y et al. (2010) Expanded roles of the Fanconi anemia pathway in preserving genomic stability. Genes Dev. PMID 20713514